# Pyruvate metabolism - Acetoanaerobium sticklandii
KEGG pathway cst00620
Organism: Acetoanaerobium sticklandii (Prokaryotes > Bacteria > Clostridia > Acetoanaerobium)
The steps and any description are KEGG's general ones. This genome's genes are matched to them by orthology.
Class: Metabolism > Carbohydrate metabolism

[Pyruvate oxidation, pyruvate => acetyl-CoA (module M00307, complete in this genome)]
1) Pyruvate + Thiamin diphosphate => 2-(alpha-Hydroxyethyl)thiamine diphosphate. Reaction R00014. No gene is listed for this step.
2) 2-(alpha-Hydroxyethyl)thiamine diphosphate + Enzyme N6-(lipoyl)lysine => [Dihydrolipoyllysine-residue acetyltransferase] S-acetyldihydrolipoyllysine + Thiamin diphosphate. Reaction R03270. No gene is listed for this step.
3) [Dihydrolipoyllysine-residue acetyltransferase] S-acetyldihydrolipoyllysine <=> Acetyl-CoA + Enzyme N6-(dihydrolipoyl)lysine. Reaction R02569. No gene is listed for this step.
Alternative to steps 1-3: Pyruvate => Acetyl-CoA. Pyruvate + CoA + NAD+ <=> Acetyl-CoA + CO2 + NADH + H+ (R00209, EC 1.2.1.104). Catalysed by dihydrolipoyl dehydrogenase: CLOST_0380, acoL (CLOST_1166). Alternatively: 2 Reduced ferredoxin + Acetyl-CoA + CO2 + 2 H+ <=> 2 Oxidized ferredoxin + Pyruvate + CoA (R01196, EC 1.2.7.1, 1.2.7.11). Catalysed by pyruvate ferredoxin oxidoreductase delta subunit: CLOST_0754; pyruvate ferredoxin oxidoreductase gamma subunit: porC (CLOST_0753); 2-oxoglutarate/2-oxoacid ferredoxin oxidoreductase subunit alpha: vorB (CLOST_0491), vorB (CLOST_1157), korA (CLOST_1473); 2-oxoglutarate/2-oxoacid ferredoxin oxidoreductase subunit beta: CLOST_0492, CLOST_1158, korB (CLOST_1472); pyruvate-ferredoxin/flavodoxin oxidoreductase: CLOST_1913. Alternatively: Pyruvate + CoA + Oxidized flavodoxin <=> Acetyl-CoA + CO2 + Reduced flavodoxin (R10866, EC 1.2.8.1). Catalysed by pyruvate-ferredoxin/flavodoxin oxidoreductase: CLOST_1913.
4) Enzyme N6-(dihydrolipoyl)lysine <=> Enzyme N6-(lipoyl)lysine. Enzyme N6-(dihydrolipoyl)lysine + NAD+ <=> Enzyme N6-(lipoyl)lysine + NADH + H+ (R07618, EC 1.8.1.4). Catalysed by dihydrolipoyl dehydrogenase: CLOST_0380, acoL.

[Phosphate acetyltransferase-acetate kinase pathway, acetyl-CoA => acetate (module M00579, complete in this genome)]
1) Acetyl-CoA <=> Acetyl phosphate. Acetyl-CoA + Orthophosphate <=> CoA + Acetyl phosphate (R00230, EC 2.3.1.8). Catalysed by putative phosphotransacetylase: CLOST_1915.
2) Acetyl phosphate <=> Acetate. ATP + Acetate <=> ADP + Acetyl phosphate (R00315, EC 2.7.2.1). Catalysed by acetate kinase: ackA (CLOST_1354).

[Further reactions]
Pyruvate <=> Phosphoenolpyruvate. ATP + Pyruvate + Orthophosphate <=> AMP + Phosphoenolpyruvate + Diphosphate (R00206, EC 2.7.9.1). Catalysed by pyruvate, orthophosphate dikinase: ppdK (CLOST_1767).
Phosphoenolpyruvate => Pyruvate. ATP + Pyruvate <=> ADP + Phosphoenolpyruvate (R00200, EC 2.7.1.40). Catalysed by pyruvate kinase: pykF (CLOST_1647).
Acetyl-CoA + Formate <=> Pyruvate. Acetyl-CoA + Formate <=> CoA + Pyruvate (R00212, EC 2.3.1.54). Catalysed by formate C-acetyltransferase: pflB (CLOST_2391).
Acetyl-CoA => Acetoacetyl-CoA. 2 Acetyl-CoA <=> CoA + Acetoacetyl-CoA (R00238, EC 2.3.1.9). Catalysed by acetyl-CoA C-acetyltransferase: atoB (CLOST_1134).
(S)-Malate <=> Pyruvate. (S)-Malate + NAD+ <=> Pyruvate + CO2 + NADH + H+ (R00214, EC 1.1.1.38). Catalysed by malate dehydrogenase (oxaloacetate-decarboxylating): CLOST_2399.
Pyruvate => Oxaloacetate. ATP + Pyruvate + HCO3- <=> ADP + Orthophosphate + Oxaloacetate (R00344, EC 6.4.1.1). Catalysed by pyruvate carboxylase: pycA (CLOST_0021).
Acetyl-CoA => Malonyl-CoA. ATP + Acetyl-CoA + HCO3- <=> ADP + Orthophosphate + Malonyl-CoA (R00742, EC 6.4.1.2). Catalysed by acetyl-CoA carboxylase, biotin carboxylase subunit: accC (CLOST_0890); acetyl-CoA carboxylase carboxyl transferase subunit alpha: accA (CLOST_0892); acetyl-CoA carboxylase carboxyl transferase subunit beta: accD (CLOST_0891); acetyl-CoA carboxylase biotin carboxyl carrier protein: accB (CLOST_0889).
Acetyl-CoA => alpha-Isopropylmalate. alpha-Isopropylmalate + CoA <=> Acetyl-CoA + 3-Methyl-2-oxobutanoic acid + H2O (R01213, EC 2.3.3.13). Catalysed by 2-isopropylmalate synthase: leuA (CLOST_0414).
Oxaloacetate <=> Phosphoenolpyruvate. ATP + Oxaloacetate <=> ADP + Phosphoenolpyruvate + CO2 (R00341, EC 4.1.1.49). Catalysed by phosphoenolpyruvate carboxykinase (ATP): CLOST_0876.
Phosphoenolpyruvate => Pyruvate. Nucleoside triphosphate + Pyruvate <=> NDP + Phosphoenolpyruvate (R02320, EC 2.7.1.40). Catalysed by pyruvate kinase: pykF.
Oxaloacetate => Pyruvate. Oxaloacetate + 2 Sodium cation <=> Pyruvate + CO2 + 2 Sodium cation (R12212, EC 7.2.4.2). Catalysed by oxaloacetate decarboxylase (Na+ extruding) subunit alpha: CLOST_1475; carboxybiotin decarboxylase: oadB (CLOST_0945).
(S)-Malate <=> Fumarate. (S)-Malate <=> Fumarate + H2O (R01082, EC 4.2.1.2). Catalysed by fumarate hydratase subunit alpha: CLOST_1068; fumarate hydratase subunit beta: CLOST_1067.
Acetaldehyde <=> Acetyl-CoA. Acetaldehyde + CoA + NAD+ <=> Acetyl-CoA + NADH + H+ (R00228, EC 1.2.1.10). Catalysed by acetaldehyde dehydrogenase (acetylating): CLOST_0251.
(R)-S-Lactoylglutathione => (R)-Lactate. (R)-S-Lactoylglutathione + H2O <=> Glutathione + (R)-Lactate (R01736, EC 3.1.2.6). Catalysed by hydroxyacylglutathione hydrolase: CLOST_1044, CLOST_1303.
(R)-S-Lactoylglutathione <=> Methylglyoxal. (R)-S-Lactoylglutathione <=> Glutathione + Methylglyoxal (R02530, EC 4.4.1.5). Catalysed by lactoylglutathione lyase: gloA (CLOST_0157), yyaH (CLOST_1626).

[Compounds on the reference map, across all species]
Pyruvate; Acetyl-CoA; Acetate; Oxaloacetate; Succinate; Formate; Thiamin diphosphate; Phosphoenolpyruvate; Malonyl-CoA; Acetaldehyde; Fumarate; (S)-Malate; (S)-Lactate; Acetyl phosphate; (R)-Lactate; Acetoacetyl-CoA; (S)-Lactaldehyde; Ethanol; Methylglyoxal; (R)-Lactaldehyde; (R)-2-Hydroxybutane-1,2,4-tricarboxylate; (R)-2-Ethylmalate; alpha-Isopropylmalate; Acetylenedicarboxylate; (R)-S-Lactoylglutathione; 2-Hydroxyethylenedicarboxylate; 2-(alpha-Hydroxyethyl)thiamine diphosphate; Acetyl adenylate; 2-Propylmalate; Enzyme N6-(lipoyl)lysine; Enzyme N6-(dihydrolipoyl)lysine; [Dihydrolipoyllysine-residue acetyltransferase] S-acetyldihydrolipoyllysine

[Modules complete in this genome]
Phosphate acetyltransferase-acetate kinase pathway, acetyl-CoA => acetate (M00579)
Pyruvate oxidation, pyruvate => acetyl-CoA (M00307)

[Related pathways]
Glycolysis / Gluconeogenesis; Citrate cycle (TCA cycle); Fatty acid biosynthesis; Alanine, aspartate and glutamate metabolism; Glycine, serine and threonine metabolism; Valine, leucine and isoleucine biosynthesis; Lysine biosynthesis; Glyoxylate and dicarboxylate metabolism; Propanoate metabolism; Butanoate metabolism; Nicotinate and nicotinamide metabolism
